Lipopolysaccharide biosynthesis in Flavobacterium petrolei

Class: Bacterial outer membrane biogenesis. Proteins placed by automatic annotation (unreviewed entries).

Member: 3-deoxy-8-phosphooctulonate synthase (EC 2.5.1.55). Genes: DR871_009025 (A0A482TM77)
  D-arabinose 5-phosphate + phosphoenolpyruvate + H2O = 3-deoxy-alpha-D-manno-2-octulosonate-8-phosphate + phosphate [RHEA:14053]
